One subsystem of AGORA2 Paeniclostridium sordellii JGS6961, a genome-scale metabolic model of Paeniclostridium sordellii JGS6961, version 2.01: 14 reactions and 10 genes.
Reactions are grouped by the subsystem they have in other AGORA2 strains.

- Glyceraldehyde 3-phosphate + H+ + Pyruvate => CO2 + 1-deoxy-D-xylulose 5-phosphate in the cytoplasm. 1-deoxy-D-xylulose 5-phosphate synthase (EC 4.1.3.37), encoded by Paeniclostridium_sordellii_JGS6961__.RAST.CDS.1576 or Paeniclostridium_sordellii_JGS6961__.RAST.CDS.2634.
- 1-deoxy-D-xylulose 5-phosphate + H+ + NADPH <=> 2-C-methyl-D-erythritol 4-phosphate + NADP+ in the cytoplasm. 1-deoxy-D-xylulose reductoisomerase, reversible (EC 1.1.1.267), encoded by Paeniclostridium_sordellii_JGS6961__.RAST.CDS.1846.
- 2-C-methyl-D-erythritol 4-phosphate + CTP + H+ => 4-(cytidine 5-diphospho)-2-C-methyl-D-erythritol + Diphosphate in the cytoplasm. 2-C-methyl-D-erythritol 4-phosphate cytidylyltransferase (EC 2.7.7.60), encoded by Paeniclostridium_sordellii_JGS6961__.RAST.CDS.2109.
- 4-(cytidine 5-diphospho)-2-C-methyl-D-erythritol + ATP => 2-phospho-4-(cytidine 5-diphospho)-2-C-methyl-D-erythritol + ADP + H+ in the cytoplasm. 4-(cytidine 5-diphospho)-2-C-methyl-D-erythritol kinase (EC 2.7.1.148), encoded by Paeniclostridium_sordellii_JGS6961__.RAST.CDS.3339.
- 2-phospho-4-(cytidine 5-diphospho)-2-C-methyl-D-erythritol => 2-C-methyl-D-erythritol 2,4-cyclodiphosphate + CMP in the cytoplasm. 2-C-methyl-D-erythritol 2,4-cyclodiphosphate synthase (EC 4.6.1.12), encoded by Paeniclostridium_sordellii_JGS6961__.RAST.CDS.2108.
- 2-C-methyl-D-erythritol 2,4-cyclodiphosphate + NADH => 1-hydroxy-2-methyl-2-(E)-butenyl 4-diphosphate + H2O + NAD+ in the cytoplasm. 2C-methyl-D-erythritol 2,4 cyclodiphosphate dehydratase (EC 1.17.7.1), encoded by Paeniclostridium_sordellii_JGS6961__.RAST.CDS.1844.
- 1-hydroxy-2-methyl-2-(E)-butenyl 4-diphosphate + H+ + NADH => Dimethylallyl diphosphate + H2O + NAD+ in the cytoplasm. 1-hydroxy-2-methyl-2-(E)-butenyl 4-diphosphate reductase (dmpp) (EC 1.17.1.2), encoded by Paeniclostridium_sordellii_JGS6961__.RAST.CDS.1183.
- 1-hydroxy-2-methyl-2-(E)-butenyl 4-diphosphate + H+ + NADPH <=> Dimethylallyl diphosphate + H2O + NADP+ in the cytoplasm. 4-hydroxy-3-methylbut-2-enyl diphosphate reductase (NADP), reversible (EC 1.17.1.2), encoded by Paeniclostridium_sordellii_JGS6961__.RAST.CDS.1183.
- 1-hydroxy-2-methyl-2-(E)-butenyl 4-diphosphate + H+ + NADH => H2O + Isopentenyl diphosphate + NAD+ in the cytoplasm. 1-hydroxy-2-methyl-2-(E)-butenyl 4-diphosphate reductase (ipdp) (EC 1.17.1.2), encoded by Paeniclostridium_sordellii_JGS6961__.RAST.CDS.1183.
- 2-trans,6-trans,10-trans-geranylgeranyl diphosphate(3-) + Isopentenyl diphosphate => all-trans-Pentaprenyl diphosphate + Diphosphate in the cytoplasm. geranylgeranyltranstransferase (EC 2.5.1.81), encoded by Paeniclostridium_sordellii_JGS6961__.RAST.CDS.2801 or Paeniclostridium_sordellii_JGS6961__.RAST.CDS.2885.
- Isopentenyl diphosphate + all-trans-Pentaprenyl diphosphate => all-trans-Hexaprenyl diphosphate + Diphosphate in the cytoplasm. trans-pentaprenyltranstransferase (EC 2.5.1.90), encoded by Paeniclostridium_sordellii_JGS6961__.RAST.CDS.2885 or Paeniclostridium_sordellii_JGS6961__.RAST.CDS.2801.
- all-trans-Hexaprenyl diphosphate + Isopentenyl diphosphate => all-trans-Heptaprenyl diphosphate + Diphosphate in the cytoplasm. trans-hexaprenyltranstransferase (EC 2.5.1.30), encoded by unknown gene and (Paeniclostridium_sordellii_JGS6961__.RAST.CDS.2801 or Paeniclostridium_sordellii_JGS6961__.RAST.CDS.2885).
- all-trans-Heptaprenyl diphosphate + Isopentenyl diphosphate => all-trans-Octaprenyl diphosphate + Diphosphate in the cytoplasm. all-trans-Heptaprenyltransferase (EC 2.5.1.90), no gene assigned.
- 1-hydroxy-2-methyl-2-(E)-butenyl 4-diphosphate + H+ + NADPH => H2O + Isopentenyl diphosphate + NADP+ in the cytoplasm. isopentenyl-diphosphateNAD(P)+ oxidoreductase (EC 1.17.1.2), encoded by Paeniclostridium_sordellii_JGS6961__.RAST.CDS.1183.

Subsystem: Terpenoid backbone biosynthesis